Organism: Campylobacter geochelonis. Proteins placed by automatic annotation (unreviewed entries).

Sub-pathway: (S)-dihydroorotate from bicarbonate
Step 1 of 3: carbamoyl-phosphate synthase (glutamine-hydrolyzing) (EC 6.3.5.5); glutaminase (EC 3.5.1.2). Genes: carA (ERS672216_01040, A0A128EFQ4)
  hydrogencarbonate + L-glutamine + 2 ATP + H2O = carbamoyl phosphate + L-glutamate + 2 ADP + phosphate + 2 H(+) [RHEA:18633]
  L-glutamine + H2O = L-glutamate + NH4(+) [RHEA:15889]
Step 1 of 3: carbamoyl-phosphate synthase (glutamine-hydrolyzing) (EC 6.3.5.5); carbamoyl-phosphate synthase (ammonia) (EC 6.3.4.16). Genes: carB (ERS672216_00128, A0A128EBY5)
  hydrogencarbonate + L-glutamine + 2 ATP + H2O = carbamoyl phosphate + L-glutamate + 2 ADP + phosphate + 2 H(+) [RHEA:18633]
  hydrogencarbonate + NH4(+) + 2 ATP = carbamoyl phosphate + 2 ADP + phosphate + 2 H(+) [RHEA:18029]
Step 2 of 3: aspartate carbamoyltransferase (EC 2.1.3.2). Genes: pyrB (ERS672216_01522, A0A128EJR3)
  carbamoyl phosphate + L-aspartate = N-carbamoyl-L-aspartate + phosphate + H(+) [RHEA:20013]
Step 3 of 3: dihydroorotase (EC 3.5.2.3). Genes: pyrC_1 (ERS672216_01523, A0A128EN12)
  (S)-dihydroorotate + H2O = N-carbamoyl-L-aspartate + H(+) [RHEA:24296]

Sub-pathway: orotate from (S)-dihydroorotate (quinone route)
Step 1 of 1: dihydroorotate dehydrogenase (quinone) (EC 1.3.5.2). Genes: pyrD (ERS672216_01302, A0A128EIM9)
  (S)-dihydroorotate + a quinone = orotate + a quinol [RHEA:30187]

Sub-pathway: UMP from orotate
Step 1 of 2: orotate phosphoribosyltransferase (EC 2.4.2.10). Genes: pyrE (ERS672216_00369, A0A128EPU8)
  orotidine 5'-phosphate + diphosphate = orotate + 5-phospho-alpha-D-ribose 1-diphosphate [RHEA:10380]
Step 2 of 2: orotidine-5'-phosphate decarboxylase (EC 4.1.1.23). Genes: pyrF (ERS672216_00894, A0A128EFU9)
  orotidine 5'-phosphate + H(+) = UMP + CO2 [RHEA:11596]

Pathway: UMP biosynthesis via de novo pathway (pyrimidine metabolism) in Campylobacter geochelonis.
